Tetrahydrofolylpolyglutamate biosynthesis in Fusarium vanettenii 77-13-4

Class: Cofactor biosynthesis. Proteins placed by automatic annotation (unreviewed entries).

Member: tetrahydrofolate synthase (EC 6.3.2.17). Genes: NECHADRAFT_90362 (C7YIH3), NECHADRAFT_75323 (C7YIH4)
  (6S)-5,6,7,8-tetrahydrofolyl-(gamma-L-Glu)(n) + L-glutamate + ATP = (6S)-5,6,7,8-tetrahydrofolyl-(gamma-L-Glu)(n+1) + ADP + phosphate + H(+) [RHEA:10580]
Other members. Genes: NECHADRAFT_40672 (C7YSD3)
